A KEGG organism pathway
Organism: Leptospirillum ferrooxidans (Prokaryotes > Bacteria > Nitrospirota > Leptospirillum)
Projected from a reference pathway through KEGG orthologs, so not all of it need apply to this organism.

Reactions:
- 1D-myo-Inositol 3-phosphate => myo-Inositol. 1D-myo-Inositol 3-phosphate + H2O <=> myo-Inositol + Orthophosphate (R01187, EC 3.1.3.25). Catalysed by myo-inositol-1(or 4)-monophosphatase: LFE_2371.
- Inositol 1-phosphate => myo-Inositol. Inositol 1-phosphate + H2O <=> myo-Inositol + Orthophosphate (R01185, EC 3.1.3.25). Catalysed by myo-inositol-1(or 4)-monophosphatase: LFE_2371.
- Glycerone phosphate => D-Glyceraldehyde 3-phosphate. D-Glyceraldehyde 3-phosphate <=> Glycerone phosphate (R01015, EC 5.3.1.1). Catalysed by triosephosphate isomerase (TIM): LFE_0046.
- myo-Inositol 4-phosphate => myo-Inositol. myo-Inositol 4-phosphate + H2O <=> myo-Inositol + Orthophosphate (R01186, EC 3.1.3.25). Catalysed by myo-inositol-1(or 4)-monophosphatase: LFE_2371.

This pathway is Inositol phosphate metabolism - Leptospirillum ferrooxidans.
KEGG pathway lfc00562
Class: Metabolism > Carbohydrate metabolism
